beta-Alanine metabolism - Alicyclobacillus acidocaldarius subsp. acidocaldarius DSM 446
KEGG pathway aac00410
Organism: Alicyclobacillus acidocaldarius subsp. acidocaldarius DSM 446 (Prokaryotes > Bacteria > Bacilli > Alicyclobacillus)
The steps and any description are KEGG's general ones. This genome's genes are matched to them by orthology.
Class: Metabolism > Metabolism of other amino acids

Reactions
  Propenoyl-CoA <=> 3-Hydroxypropionyl-CoA. 3-Hydroxypropionyl-CoA <=> Propenoyl-CoA + H2O (R03045, EC 4.2.1.17). Catalysed by enoyl-CoA hydratase: Aaci_0828.
  3-Oxopropanoate => Acetyl-CoA. 3-Oxopropanoate + CoA + NAD+ <=> Acetyl-CoA + CO2 + NADH + H+ (R00705, EC 1.2.1.18, 1.2.1.27). Catalysed by malonate-semialdehyde dehydrogenase (acetylating) / methylmalonate-semialdehyde dehydrogenase: Aaci_0442, Aaci_1454.
  3-Oxopropanoate => Acetyl-CoA. 3-Oxopropanoate + CoA + NADP+ <=> Acetyl-CoA + CO2 + NADPH + H+ (R00706, EC 1.2.1.18). Catalysed by malonate-semialdehyde dehydrogenase (acetylating) / methylmalonate-semialdehyde dehydrogenase: Aaci_0442, Aaci_1454.
  beta-Alanine <=> 3-Oxopropanoate. beta-Alanine + 2-Oxoglutarate <=> 3-Oxopropanoate + L-Glutamate (R00908, EC 2.6.1.19). Catalysed by 4-aminobutyrate aminotransferase: Aaci_0315; 4-aminobutyrate aminotransferase / (S)-3-amino-2-methylpropionate transaminase / 5-aminovalerate transaminase: Aaci_2081.
  beta-Alanine => Pantothenate. ATP + (R)-Pantoate + beta-Alanine <=> AMP + Diphosphate + Pantothenate (R02473, EC 6.3.2.1). Catalysed by pantoate--beta-alanine ligase: Aaci_2606.
  L-Aspartate => beta-Alanine. L-Aspartate <=> beta-Alanine + CO2 (R00489, EC 4.1.1.11). Catalysed by aspartate 1-decarboxylase: Aaci_0298, Aaci_1959.
  3-Aminopropanal => beta-Alanine. 3-Aminopropanal + NAD+ + H2O <=> beta-Alanine + NADH + H+ (R00904, EC 1.2.1.3). Catalysed by aldehyde dehydrogenase (NAD+): Aaci_0152, Aaci_0749, Aaci_1057, Aaci_2504.
  4-Aminobutyraldehyde => 4-Aminobutanoate. 4-Aminobutyraldehyde + NAD+ + H2O <=> 4-Aminobutanoate + NADH + H+ (R02549, EC 1.2.1.3). Catalysed by aldehyde dehydrogenase (NAD+): Aaci_0152, Aaci_0749, Aaci_1057, Aaci_2504.
